Protein homeostasis > ubiquitin-proteasome system > ubiquitin-fold protein conjugation > URM conjugation > ubiquitin-fold protein (URM1)
Setaria viridis, MapMan bin assignment (PLAZA 5.0)

Identifier: 19.2.2.7.1
Parent bin: Protein homeostasis > ubiquitin-proteasome system > ubiquitin-fold protein conjugation > URM conjugation

Genes assigned to this bin (1):
- LOC117842293 (ubiquitin-related modifier 1 homolog)
